Glyoxylate and dicarboxylate metabolism in Pseudomonas psychrophila RGCB 166
Subsystem of AGORA2 Pseudomonas psychrophila RGCB 166, a genome-scale metabolic model of Pseudomonas psychrophila RGCB 166, version 2.01. It holds 15 reactions and 21 genes.
Reactions are grouped by the subsystem they have in other AGORA2 strains.

1. Formate Dehydrogenase, EC 1.2.1.2
   Formate + NAD+ -> CO2 + NADH  (cytoplasm)
   Genes: TU76_RS18095 or TU76_RS24015 or TU76_RS18090
   Rhea 15988; KEGG R00519; MetaNetX MNXR99475

2. glu-L[c]:ferredoxin oxidoreductase (transaminating), EC 1.4.7.1
   Oxidized ferredoxin + 2 L-glutamate <-> 2-Oxoglutarate + Reduced ferredoxin + L-glutamine  (cytoplasm)
   Genes: TU76_RS03730
   MetaNetX MNXR35431

3. Glyoxylate synthase, reversible, EC 2.3.3.9
   CoA + H+ + L-malate <-> Acetyl-CoA + glyoxylate + H2O  (cytoplasm)
   Genes: TU76_RS18925
   MetaNetX MNXR3388

4. glyoxalate carboligase, EC 4.1.1.47
   2 glyoxylate + H+ -> 2-Hydroxy-3-oxopropanoate + CO2  (cytoplasm)
   Genes: TU76_RS09935
   MetaNetX MNXR2736

5. hydroxypyruvate isomerase, EC 5.3.1.22
   3-hydroxypyruvate <-> 2-Hydroxy-3-oxopropanoate  (cytoplasm)
   Genes: TU76_RS09930
   MetaNetX MNXR3014

6. tartronate semialdehyde reductase irreversible
   2-Hydroxy-3-oxopropanoate + H+ + NADH -> D-glycerate + NAD+  (cytoplasm)
   Genes: TU76_RS09925 or TU76_RS02370 or TU76_RS12630

7. tartronate semialdehyde reductase, NADP, EC 1.1.1.60
   2-Hydroxy-3-oxopropanoate + H+ + NADPH <-> D-glycerate + NADP+  (cytoplasm)
   Genes: TU76_RS09925 or TU76_RS12630 or TU76_RS02370
   MetaNetX MNXR6034

8. Glyoxylate Oxidase
   glyoxylate + H2O + NAD+ -> 2 H+ + NADH + oxalate(2-)  (cytoplasm)
   Genes: TU76_RS23195 or TU76_RS13520 or TU76_RS05620 or TU76_RS07945 or TU76_RS21640
   MetaNetX MNXR100304

9. Glycolate dehydrogenase (NAD), EC 1.1.1.26
   glyoxylate + H+ + NADH -> glycolate + NAD+  (cytoplasm)
   Genes: TU76_RS06910 and TU76_RS06910
   MetaNetX MNXR2759

10. Glycolate oxidase, EC 1.1.3.15
   glycolate + O2 -> glyoxylate + Hydrogen peroxide  (cytoplasm)
   Genes: unknown gene and TU76_RS08180
   Rhea 25314; KEGG R00475; MetaNetX MNXR100338

11. Glycolate Dehydrogenase (NADP), EC 1.1.1.79
   glyoxylate + H+ + NADPH -> glycolate + NADP+  (cytoplasm)
   Genes: TU76_RS06910 and TU76_RS06910
   Rhea 10995; KEGG R00465; MetaNetX MNXR100332

12. Glycolate oxidase, EC 1.1.3.15
   glycolate + Ubiquinone-8 -> glyoxylate + Ubiquinol-8  (cytoplasm)
   Genes: TU76_RS08185 and TU76_RS08180 and TU76_RS08190
   MetaNetX MNXR55600

13. Glycolate oxidase, EC 1.1.3.15
   glycolate + Menaquinone 8 -> glyoxylate + Menaquinol 8  (cytoplasm)
   Genes: TU76_RS08185 and TU76_RS08180 and TU76_RS08190
   MetaNetX MNXR69173

14. Glycolate oxidase, EC 1.1.3.15
   2-Demethylmenaquinone 8 + glycolate -> 2-Demethylmenaquinol 8 + glyoxylate  (cytoplasm)
   Genes: TU76_RS08180 and TU76_RS08185 and TU76_RS08190
   MetaNetX MNXR69174

15. Phosphoglycolate Phosphatase, EC 3.1.3.18
   2-phosphonatoglycolate(3-) + H2O -> glycolate + phosphate  (cytoplasm)
   Genes: TU76_RS22950 or TU76_RS19250
   MetaNetX MNXR4193

Genes: TU76_RS18095, TU76_RS24015, TU76_RS18090, TU76_RS03730, TU76_RS09935, TU76_RS23195, TU76_RS13520, TU76_RS05620, TU76_RS07945, TU76_RS21640, TU76_RS18925, TU76_RS06910, TU76_RS08180, TU76_RS08185, TU76_RS08190, TU76_RS09930, TU76_RS22950, TU76_RS19250, TU76_RS09925, TU76_RS02370, TU76_RS12630